Pentose phosphate pathway in Mycolicibacterium smegmatis MC2 155

Class: Carbohydrate degradation. Proteins placed by automatic annotation (unreviewed entries).

Sub-pathway: D-glyceraldehyde 3-phosphate and beta-D-fructose 6-phosphate from D-ribose 5-phosphate and D-xylulose 5-phosphate (non-oxidative stage)
Step 2 of 3: transaldolase (EC 2.2.1.2). Genes: tal (MSMEG_4415, A0R0K2)
  D-sedoheptulose 7-phosphate + D-glyceraldehyde 3-phosphate = D-erythrose 4-phosphate + beta-D-fructose 6-phosphate [RHEA:17053]

Sub-pathway: D-ribulose 5-phosphate from D-glucose 6-phosphate (oxidative stage)
Step 1 of 3: glucose-6-phosphate dehydrogenase (NADP(+)) (EC 1.1.1.49); glucose-6-phosphate dehydrogenase [NAD(P)(+)] (EC 1.1.1.363). Genes: zwf (MSMEG_3101, A0QWX8)
  D-glucose 6-phosphate + NADP(+) = 6-phospho-D-glucono-1,5-lactone + NADPH + H(+) [RHEA:15841]
Step 2 of 3: 6-phosphogluconolactonase (EC 3.1.1.31). Genes: pgl (MSMEG_3099, A0QWX6)
  6-phospho-D-glucono-1,5-lactone + H2O = 6-phospho-D-gluconate + H(+) [RHEA:12556]
Step 3 of 3: phosphogluconate dehydrogenase (NADP(+)-dependent, decarboxylating) (EC 1.1.1.44). Genes: gnd (MSMEG_3632, A0QYE7)
  6-phospho-D-gluconate + NADP(+) = D-ribulose 5-phosphate + CO2 + NADPH [RHEA:10116]
